MapMan bin: Lipid metabolism > phytosterol biosynthesis > plant sterol pathway > sterol delta14 reductase
Species: Chlamydomonas reinhardtii
Database: MapMan bin assignment (PLAZA 5.0)
Identifier: 5.5.1.3
Parent bin: Lipid metabolism > phytosterol biosynthesis > plant sterol pathway

Genes assigned to this bin (1):
- CHLRE_02g076800v5 (uncharacterized protein)
